Steroid biosynthesis - Haloarcula marismortui ATCC 33800
KEGG pathway hsin00100
Organism: Haloarcula marismortui ATCC 33800 (Prokaryotes > Archaea > Methanobacteriota > Haloarcula)
Derived from the reference map by orthology, which does not show that the pathway is active here.
Class: Metabolism > Lipid metabolism

Reactions:
trans,trans-Farnesyl diphosphate => Presqualene diphosphate. 2 trans,trans-Farnesyl diphosphate <=> Diphosphate + Presqualene diphosphate (R00702, EC 2.5.1.21). Catalysed by farnesyl-diphosphate farnesyltransferase: KDQ40_03185.
Presqualene diphosphate => Squalene. Presqualene diphosphate + NADPH + H+ <=> Diphosphate + Squalene + NADP+ (R02872, EC 2.5.1.21). Catalysed by farnesyl-diphosphate farnesyltransferase: KDQ40_03185.
